Tessaracoccus sp. T2.5-30

Carbohydrate-active enzymes of this genome, by CAZy family (locus or protein name [GenBank protein]).
Taxonomy ID: 1909732
Lineage: cellular organisms; Bacteria; Bacillati; Actinomycetota; Actinomycetes; Propionibacteriales; Propionibacteriaceae; Tessaracoccus; unclassified Tessaracoccus
Glycoside Hydrolases (GH) in 80 proteins; GlycosylTransferases (GT) in 34 proteins; Carbohydrate Esterases (CE) in 4 proteins; Carbohydrate-Binding Modules (CBM) in 12 proteins

GH1
  BKM78_09240 [AQX16073.1]
GH2
  BKM78_05865 [AQX15501.1]
  BKM78_09170 [AQX16063.1]
  BKM78_07505 [AQX15777.1]
  BKM78_06820 [AQX15655.1]
GH3
  BKM78_07570 [AQX17210.1]
  BKM78_11020 [AQX16378.1]
  BKM78_05370 [AQX15414.1]
  BKM78_09520 [AQX16123.1]
  BKM78_03350 [AQX15074.1]
  BKM78_05400 [AQX15420.1]
  BKM78_05810 [AQX15491.1]
  BKM78_08915 [AQX17237.1]
  BKM78_05410 [AQX15422.1]
GH4
  BKM78_12285 [AQX16596.1]
GH6
  BKM78_08455 [AQX15944.1]
GH10
  BKM78_07765 [AQX15825.1]
  BKM78_11990 [AQX16542.1]
  BKM78_09515 [AQX16122.1]
GH13
  BKM78_04990 [AQX15348.1]
  BKM78_09375 [AQX16098.1]
  BKM78_01240 [AQX14707.1]
  BKM78_08170 [AQX17219.1]
  BKM78_05995 [AQX17172.1]
  BKM78_11445 [AQX16453.1]
  BKM78_11660 [AQX16487.1]
  BKM78_03060 [AQX15020.1]
  BKM78_06480 [AQX15600.1]
  BKM78_01100 [AQX14682.1]
  BKM78_01265 [AQX14711.1]
  BKM78_13365 [AQX16789.1]
GH31
  BKM78_08925 [AQX16024.1]
  BKM78_04260 [AQX15230.1]
GH32
  BKM78_14510 [AQX16992.1]
  BKM78_10030 [AQX16212.1]
  BKM78_03480 [AQX15094.1]
  BKM78_14515 [AQX16993.1]
GH33
  BKM78_13850 [AQX16876.1]
GH36
  BKM78_09895 [AQX16187.1]
  BKM78_09915 [AQX17257.1]
  BKM78_14165 [AQX16931.1]
  BKM78_04855 [AQX15327.1]
GH39
  BKM78_04865 [AQX15329.1]
GH42
  BKM78_00460 [AQX14574.1]
  BKM78_10005 [AQX16208.1]
GH43
  BKM78_04430 [AQX17140.1]
  BKM78_06740 [AQX15641.1]
  BKM78_03550 [AQX15106.1]
  BKM78_03520 [AQX15101.1]
  BKM78_10130 [AQX16229.1]
  BKM78_03545 [AQX15105.1]
  BKM78_10100 [AQX16224.1]
GH43+CBM91
  BKM78_08910 [AQX16022.1]
GH51
  BKM78_03540 [AQX15104.1]
  BKM78_06950 [AQX15678.1]
  BKM78_04450 [AQX15262.1]
GH53+CBM61
  BKM78_09985 [AQX16204.1]
GH63
  BKM78_09210 [AQX16068.1]
GH65
  BKM78_03430 [AQX15084.1]
GH73
  BKM78_06280 [AQX15572.1]
GH76
  BKM78_11405 [AQX16445.1]
GH77
  BKM78_03775 [AQX15142.1]
GH78
  BKM78_06795 [AQX17194.1]
  BKM78_04780 [AQX15320.1]
GH78+GH3
  BKM78_06745 [AQX15642.1]
GH95
  BKM78_00465 [AQX14575.1]
GH127
  BKM78_08725 [AQX15989.1]
  BKM78_06775 [AQX15647.1]
GH149
  BKM78_09135 [AQX16058.1]
GH176
  BKM78_06720 [AQX17192.1]
GH184
  BKM78_04415 [AQX17138.1]
  BKM78_14490 [AQX16989.1]
GT1
  BKM78_06760 [AQX15644.1]
  BKM78_06985 [AQX15685.1]
GT2
  BKM78_00605 [AQX14601.1]
  BKM78_05380 [AQX15416.1]
  BKM78_03865 [AQX17128.1]
  BKM78_03835 [AQX15153.1]
GT2+GT4
  BKM78_08965 [AQX16030.1]
GT4
  BKM78_09055 [AQX16042.1]
  BKM78_06425 (fragment) [AQX15590.1]
  BKM78_06455 [AQX15595.1]
  BKM78_00290 [AQX14548.1]
  BKM78_06725 [AQX15638.1]
  BKM78_06400 [AQX15586.1]
  BKM78_04255 [AQX15229.1]
  BKM78_08940 [AQX16026.1]
  BKM78_04370 [AQX17137.1]
  BKM78_00515 [AQX17056.1]
  BKM78_13135 [AQX16745.1]
  BKM78_06440 (fragment) [AQX15592.1]
  BKM78_13130 [AQX16744.1]
  BKM78_08945 [AQX16027.1]
GT4+GTnc
  BKM78_06460 [AQX15596.1]
GT20
  BKM78_14685 [AQX17024.1]
GT28
  BKM78_12960 [AQX16717.1]
GT35
  BKM78_06055 [AQX15534.1]
  BKM78_11565 [AQX16475.1]
GT39
  BKM78_04950 [AQX17153.1]
GT51
  BKM78_10605 [AQX16309.1]
  BKM78_07225 [AQX15728.1]
GT87
  BKM78_06955 [AQX15679.1]
GT119
  BKM78_12955 [AQX16716.1]
  BKM78_09295 [AQX16082.1]
CE4
  BKM78_10665 [AQX16318.1]
CE7
  BKM78_10750 [AQX16333.1]
CE9
  BKM78_05155 [AQX15375.1]
CBM11+GH16
  BKM78_04880 [AQX15331.1]
CBM22+CEnc+GH10+CBM9
  BKM78_11995 [AQX16543.1]
CBM48+GH13
  BKM78_08380 [AQX15929.1]
  BKM78_01235 [AQX14706.1]
  BKM78_01270 [AQX14712.1]
  BKM78_01250 [AQX14709.1]
  BKM78_08850 [AQX16012.1]
CBM50
  BKM78_14300 [AQX16955.1]
CBM50+CBM50
  BKM78_08605 [AQX15971.1]